L-phenylalanine degradation in Oryza meridionalis

Class: Amino-acid degradation. Proteins placed by automatic annotation (unreviewed entries).

Sub-pathway: acetoacetate and fumarate from L-phenylalanine
Step 4 of 6: homogentisate 1,2-dioxygenase (EC 1.13.11.5). Genes: OMERI06G00130 (A0A0E0DVE6)
  homogentisate + O2 = 4-maleylacetoacetate + H(+) [RHEA:15449]
Step 6 of 6: fumarylacetoacetase (EC 3.7.1.2). Genes: OMERI02G08430 (A0A0E0CHA4)
  4-fumarylacetoacetate + H2O = acetoacetate + fumarate + H(+) [RHEA:10244]

Not placed at a step:
Other members. Genes: OMERI06G00130 (A0A0E0DVE7)
